FMN biosynthesis in Nocardia arthritidis

Class: Cofactor biosynthesis. Proteins placed by automatic annotation (unreviewed entries).

Sub-pathway: FMN from riboflavin (ATP route)
Step 1 of 1: riboflavin kinase (EC 2.7.1.26); FAD synthase (EC 2.7.7.2). Genes: F5544_32290 (A0A6G9YMJ7)
  riboflavin + ATP = FMN + ADP + H(+) [RHEA:14357]
  FMN + ATP + H(+) = FAD + diphosphate [RHEA:17237]
